Organism: Polaribacter irgensii 23-P. Proteins placed by automatic annotation (unreviewed entries).

Sub-pathway: UDP from UMP (UMPK route)
Step 1 of 1: UMP kinase (EC 2.7.4.22). Genes: pyrH (PI23P_05327, A4BY52)
  UMP + ATP = UDP + ADP [RHEA:24400]

Sub-pathway: CTP from UDP
Step 2 of 2: CTP synthase (glutamine hydrolyzing) (EC 6.3.4.2). Genes: pyrG (PI23P_12682, A4C239)
  UTP + L-glutamine + ATP + H2O = CTP + L-glutamate + ADP + phosphate + 2 H(+) [RHEA:26426]
  UTP + NH4(+) + ATP = CTP + ADP + phosphate + 2 H(+) [RHEA:16597]
  L-glutamine + H2O = L-glutamate + NH4(+) [RHEA:15889]

Pathway: CTP biosynthesis via de novo pathway (pyrimidine metabolism) in Polaribacter irgensii 23-P.
